Organism: Methyloglobulus morosus KoM1. Proteins placed by automatic annotation (unreviewed entries).

Sub-pathway: iminoaspartate from L-aspartate (oxidase route)
Step 1 of 1: L-aspartate oxidase (EC 1.4.3.16). Genes: nadB (MGMO_60c00200, V5DYF6)
  L-aspartate + O2 = iminosuccinate + H2O2 [RHEA:25876]

Sub-pathway: quinolinate from iminoaspartate
Step 1 of 1: quinolinate synthase (EC 2.5.1.72). Genes: nadA (MGMO_146c00060, V5BQL5)
  iminosuccinate + dihydroxyacetone phosphate = quinolinate + phosphate + 2 H2O + H(+) [RHEA:25888]

Sub-pathway: nicotinate D-ribonucleotide from quinolinate
Step 1 of 1: nicotinate-nucleotide diphosphorylase (carboxylating) (EC 2.4.2.19). Genes: nadC (MGMO_147c00100, V5DLS1)
  nicotinate beta-D-ribonucleotide + CO2 + diphosphate = quinolinate + 5-phospho-alpha-D-ribose 1-diphosphate + 2 H(+) [RHEA:12733]

Sub-pathway: deamido-NAD(+) from nicotinate D-ribonucleotide
Step 1 of 1: nicotinate-nucleotide adenylyltransferase (EC 2.7.7.18). Genes: nadD (MGMO_88c00280, V5BZZ2)
  nicotinate beta-D-ribonucleotide + ATP + H(+) = deamido-NAD(+) + diphosphate [RHEA:22860]

Sub-pathway: NAD(+) from deamido-NAD(+) (L-Gln route)
Step 1 of 1: NAD(+) synthase (glutamine-hydrolyzing) (EC 6.3.5.1). Genes: nadE (MGMO_85c00020, V5C053)
  deamido-NAD(+) + L-glutamine + ATP + H2O = L-glutamate + AMP + diphosphate + NAD(+) + H(+) [RHEA:24384]

Pathway: NAD(+) biosynthesis (cofactor biosynthesis) in Methyloglobulus morosus KoM1.
